Protein modification > phosphorylation > AGC protein kinase superfamily > protein kinase (AGC-VIII)
Setaria viridis, MapMan bin assignment (PLAZA 5.0)

Identifier: 18.4.6.5
Parent bin: Protein modification > phosphorylation > AGC protein kinase superfamily

Genes assigned to this bin (18):
LOC117836237, LOC117840969, LOC117843317, LOC117843582, LOC117843885, LOC117848255, LOC117849526, LOC117852227, LOC117854543, LOC117860304, LOC117862867, LOC117863156, LOC117863612, LOC117864192, LOC117864242, LOC117865616, LOC117867016, Sevir.6G200200
